L-threonine biosynthesis in Scardovia wiggsiae F0424

Class: Amino-acid biosynthesis. Proteins placed by automatic annotation (unreviewed entries).

Sub-pathway: L-threonine from L-aspartate
Step 1 of 5: aspartate kinase (EC 2.7.2.4). Genes: HMPREF9156_01155 (J0D3Z1), HMPREF9156_01156 (J0WZX0)
  L-aspartate + ATP = 4-phospho-L-aspartate + ADP [RHEA:23776]
Step 2 of 5: aspartate-semialdehyde dehydrogenase (EC 1.2.1.11). Genes: asd (HMPREF9156_01157, J0LLG3)
  L-aspartate 4-semialdehyde + phosphate + NADP(+) = 4-phospho-L-aspartate + NADPH + H(+) [RHEA:24284]
Step 3 of 5: homoserine dehydrogenase (EC 1.1.1.3). Genes: HMPREF9156_01200 (J0D423)
  L-homoserine + NAD(+) = L-aspartate 4-semialdehyde + NADH + H(+) [RHEA:15757]
  L-homoserine + NADP(+) = L-aspartate 4-semialdehyde + NADPH + H(+) [RHEA:15761]
Step 4 of 5: homoserine kinase (EC 2.7.1.39). Genes: thrB (HMPREF9156_01201, J0X015)
  L-homoserine + ATP = O-phospho-L-homoserine + ADP + H(+) [RHEA:13985]
